EMBL GEMs Stappia indica SBBC 49: Phenylalanine metabolism
Organism: Stappia indica SBBC 49
3 reactions and 6 genes.
The model file names no subsystems; reactions are grouped by the subsystem or pathway that their identifiers have in BiGG, VMH, KEGG or MetaCyc, so a group may be only a fragment of its pathway.

- H2 + O2 + Phenylacetyl-CoA → 1,2-Dihydroxy-1,2-dihydrophenylacetyl-CoA in the cytosol. Phenylacetyl-CoA oxygenase/reductase, encoded by WP_067222408.1 and WP_067222411.1 and WP_067222414.1 and WP_067222416.1 and WP_067222761.1.
- H+ + L-Phenylalanine → CO2 + Phenethylamine in the cytosol. L-Phenylalanine carboxy-lyase (EC 4.1.1.53), no gene assigned.
- H2O + O2 + Phenethylamine → Hydrogen peroxide + Ammonium + Phenylacetaldehyde in the cytosol. Phenethylamine oxidase (EC 1.4.3.6), encoded by WP_088946109.1.